MapMan bin: Lipid metabolism > lipid droplet-associated activities > lipid droplet structural protein (OLEOSIN/OLO)
Species: Solanum tuberosum
Database: MapMan bin assignment (PLAZA 5.0)
Identifier: 5.9.2
Parent bin: Lipid metabolism > lipid droplet-associated activities

Genes assigned to this bin (9):
- LOC107061953 (oleosin 1-like)
- PGSC0003DMG400024152
- LOC102598369 (uncharacterized LOC102598369)
- LOC102594926 (oleosin 1)
- LOC102581804 (oleosin 1-like)
- LOC102604271 (oleosin 18.2 kDa-like)
- LOC102597114 (oleosin 1-like)
- LOC102602310 (oleosin 5-like)
- PGSC0003DMG400005620
